A KEGG organism pathway
Organism: Nannospalax galili (Upper Galilee mountains blind mole rat) (Eukaryotes > Animals > Mammals > Rodents)
Genes are placed on KEGG's reference pathway by orthology. The organism may not use every step.

## Interactions and regulation (reference wiring, genes placed by orthology)
* Tshb/Cga activates Tshr.
* Tshr activates Gnas/103741466 [GNAS] and Gnaq.
* Gnaq activates Plcb1/Plcb3/Plcb2.
* Plcb1/Plcb3/Plcb2 activates Diacylglycerol and D-myo-Inositol 1,4,5-trisphosphate.
* D-myo-Inositol 1,4,5-trisphosphate activates Itpr1/Itpr3.
* Diacylglycerol activates Prkca/Prkcb/Prkcg.
* Prkca/Prkcb/Prkcg activates Pax8 and Creb1 group (Creb1, Atf2, Atf4, Creb3l2, Creb3l3, Creb3, Creb3l1, Creb3l4, Creb5, Atf6b).
* Creb1 group induces expression of Tg.
* Pax8 induces expression of Tg.
* Gnas/103741466 [GNAS] activates Adcy1 group (Adcy1, Adcy2, Adcy3, Adcy4, Adcy5, Adcy6, Adcy7, Adcy8, Adcy9).
* Adcy1 group activates 3',5'-Cyclic AMP.
* 3',5'-Cyclic AMP activates Prkacb/Prkaca.
* Prkacb/Prkaca activates Pax8 and Creb1 group.
* Asgr1/Asgr2 binds Tg.
* Duoxa2 activates Duox2/Duox1.
* 3-Iodo-L-tyrosine binds Tg.
* 3,5-Diiodo-L-tyrosine binds Tg.
* Triiodothyronine binds Tg.
* Thyroxine binds Tg.
* Lrp2 binds Tg.

## Genes
* Gsr (103743587): glutathione-disulfide reductase [K00383; EC 1.8.1.7]
* Tpo (103747657): thyroid peroxidase [K00431; EC 1.11.1.8]
* Gpx7 (103730246): glutathione peroxidase 7 [K00432; EC 1.11.1.9]
* Gpx8 (103739922): glutathione peroxidase 8 (putative) [K00432; EC 1.11.1.9]
* Gpx5 (103746321): glutathione peroxidase 5 [K00432; EC 1.11.1.9]
* Gpx6 (103746333): glutathione peroxidase 6 [K00432; EC 1.11.1.9]
* Gpx3 (103749068): glutathione peroxidase 3 [K00432; EC 1.11.1.9]
* Gpx2 (103749274): glutathione peroxidase 2 [K00432; EC 1.11.1.9]
* Gpx1 (103750190): glutathione peroxidase 1 [K00432; EC 1.11.1.9]
* Fxyd2 (103748311): FXYD domain containing ion transport regulator 2 [K01538]
* Atp1a1 (103734951): ATPase Na+/K+ transporting subunit alpha 1 [K01539; EC 7.2.2.13]
* Atp1a2 (103740231): sodium/potassium-transporting ATPase subunit alpha-2 [K01539; EC 7.2.2.13]
* Atp1a4 (103740266): sodium/potassium-transporting ATPase subunit alpha-4 [K01539; EC 7.2.2.13]
* Atp1a3 (103744609): ATPase Na+/K+ transporting subunit alpha 3 [K01539; EC 7.2.2.13]
* Atp1b1 (103727107): ATPase Na+/K+ transporting subunit beta 1 [K01540]
* Atp1b3 (103728423): ATPase Na+/K+ transporting subunit beta 3 [K01540]
* Atp1b4 (103734865): ATPase Na+/K+ transporting family member beta 4 [K01540]
* Atp1b2 (103752117): ATPase Na+/K+ transporting subunit beta 2 [K01540]
* Prkca (103742202): protein kinase C alpha [K02677; EC 2.7.11.13]
* Tshr (103736397): thyroid stimulating hormone receptor [K04249]
* Prkacb (103728095): protein kinase cAMP-activated catalytic subunit beta [K04345; EC 2.7.11.11]
* Prkaca (103751850): protein kinase cAMP-activated catalytic subunit alpha [K04345; EC 2.7.11.11]
* Atf4 (103748563): activating transcription factor 4 [K04374]
* Atf2 (103751761): activating transcription factor 2 [K04450]
* 103741466: neuroendocrine secretory protein 55 [K04632]
* Gnas (103741475): GNAS complex locus [K04632]
* Gnaq (103734421): guanine nucleotide-binding protein G(q) subunit alpha [K04634]
* Itpr1 (103751203): inositol 1,4,5-trisphosphate receptor type 1 [K04958]
* Itpr3 (103739696): inositol 1,4,5-trisphosphate receptor type 3 [K04960]
* Tshb (103734942): thyroid stimulating hormone beta [K05251]
* Plcb1 (103735195): phospholipase C beta 1 [K05858; EC 3.1.4.11]
* Plcb3 (103738797): phospholipase C beta 3 [K05858; EC 3.1.4.11]
* Plcb2 (103741502): phospholipase C beta 2 [K05858; EC 3.1.4.11]
* Creb1 (103744440): cAMP responsive element binding protein 1 [K05870]
* Lrp2 (103738000): LDL receptor related protein 2 [K06233]
* Adcy1 (103741433): adenylate cyclase 1 [K08041; EC 4.6.1.1]
* Adcy2 (103735350): adenylate cyclase 2 [K08042; EC 4.6.1.1]
* Adcy3 (103746460): adenylate cyclase 3 [K08043; EC 4.6.1.1]
* Adcy4 (103739411): adenylate cyclase 4 [K08044; EC 4.6.1.1]
* Adcy5 (103741989): adenylate cyclase 5 [K08045; EC 4.6.1.1]
* Adcy6 (103750558): adenylate cyclase 6 [K08046; EC 4.6.1.1]
* Adcy7 (103730120): adenylate cyclase 7 [K08047; EC 4.6.1.1]
* Adcy8 (103743923): adenylate cyclase 8 [K08048; EC 4.6.1.1]
* Adcy9 (103744458): adenylate cyclase 9 [K08049; EC 4.6.1.1]
* Canx (103749377): calnexin [K08054]
* Cga (103729473): glycoprotein hormones, alpha polypeptide [K08522]
* Creb5 (103740829): cAMP responsive element binding protein 5 [K09047]
* Creb3l2 (103726130): cAMP responsive element binding protein 3 like 2 [K09048]
* Creb3l3 (103737277): cAMP responsive element binding protein 3 like 3 [K09048]
* Creb3 (103741536): cAMP responsive element binding protein 3 [K09048]
* Creb3l1 (103748795): cAMP responsive element binding protein 3 like 1 [K09048]
* Creb3l4 (103751688): cAMP responsive element binding protein 3 like 4 [K09048]
* Atf6b (103724413): activating transcription factor 6 beta [K09049]
* Pax8 (103750879): paired box 8 [K09293]
* Nkx2-1 (103732258): NK2 homeobox 1 [K09342]
* Foxe3 (103734077): forkhead box E3 [K09398]
* Foxe1 (103749143): forkhead box E1 [K09398]
* 103724966: endoplasmin-like [K09487]
* Hsp90b1 (103742145): heat shock protein 90 beta family member 1 [K09487]
* Hspa5 (103727040): heat shock protein family A (Hsp70) member 5 [K09490; EC 5.6.1.10]
* Pdia4 (103734730): protein disulfide isomerase family A member 4 [K09582; EC 5.3.4.1]
* Asgr1 (103752162): asialoglycoprotein receptor 1 [K10063]
* Asgr2 (103752163): asialoglycoprotein receptor 2 [K10064]
* Tg (103742188): thyroglobulin [K10809]
* Duox2 (103746898): dual oxidase 2 [K13411; EC 1.6.3.1, 1.11.1.-]
* Duox1 (103746936): dual oxidase 1 [K13411; EC 1.6.3.1, 1.11.1.-]
* Slc5a5 (103726885): solute carrier family 5 (sodium/iodide cotransporter), member 5 [K14385]
* Slc26a4 (103732173): solute carrier family 26 member 4 [K14702]
* Alb (103742426): albumin [K16141]
* Iyd (103745746): iodotyrosine deiodinase [K17231; EC 1.21.1.1]
* Duoxa2 (103747152): dual oxidase maturation factor 2 [K17232]
* Prkcb (103746928): protein kinase C beta [K19662; EC 2.7.11.13]
* Prkcg (103729666): protein kinase C gamma [K19663; EC 2.7.11.13]
* Ttr (103730563): transthyretin [K20731]
* Serpina7 (103750072): serpin family A member 7 [K20734]

The pathway described above: Thyroid hormone synthesis - Nannospalax galili (Upper Galilee mountains blind mole rat)
KEGG pathway ngi04918
Class: Organismal Systems > Endocrine system
